A KEGG organism pathway
Organism: Saccharomyces cerevisiae (budding yeast) (Eukaryotes > Fungi > Ascomycetes > Saccharomycetes)

## Genes
- PIM1 (YBL022C): ATP-dependent Lon protease PIM1 [K08675; EC 3.4.21.53]
- ATG8 (YBL078C): ubiquitin-like protein ATG8 [K08341]
- TCM62 (YBR044C): Tcm62p [K04077; EC 5.6.1.7]
- GCD6 (YDR211W): translation initiation factor eIF2B catalytic subunit epsilon [K03240]
- GCN2 (YDR283C): serine/threonine-protein kinase GCN2 [K16196; EC 2.7.11.1]
- PPZ2 (YDR436W): salt homeostasis regulator [K06269; EC 3.1.3.16]
- ECM10 (YEL030W): Hsp70 family ATPase ECM10 [K04043]
- GCD11 (YER025W): translation initiation factor eIF2 subunit gamma [K03242]
- GLC7 (YER133W): type 1 serine/threonine-protein phosphatase catalytic subunit GLC7 [K06269; EC 3.1.3.16]
- GCG1 (YER163C): gamma-glutamylcyclotransferase [K07232; EC 4.3.2.7]
- GCD2 (YGR083C): translation initiation factor eIF2B subunit delta [K03680]
- TEL2 (YGR099W): Tel2p [K11137]
- KOG1 (YHR186C): ubiquitin-binding TORC1 subunit KOG1 [K07204]
- KAR2 (YJL034W): Hsp70 family ATPase KAR2 [K09490; EC 5.6.1.10]
- SUI2 (YJR007W): translation initiation factor eIF2 subunit alpha [K03237]
- SSC1 (YJR045C): Hsp70 family ATPase SSC1 [K04043]
- TOR1 (YJR066W): phosphatidylinositol kinase-related protein kinase TOR1 [K07203; EC 2.7.11.1]
- TTI1 (YKL033W): Tti1p [K20403]
- TOR2 (YKL203C): phosphatidylinositol kinase-related protein kinase TOR2 [K07203; EC 2.7.11.1]
- GCN3 (YKR026C): translation initiation factor eIF2B subunit alpha [K03239]
- OMA1 (YKR087C): metalloendopeptidase [K23010; EC 3.4.24.-]
- HSP60 (YLR259C): chaperone ATPase HSP60 [K04077; EC 5.6.1.7]
- GCD7 (YLR291C): translation initiation factor eIF2B subunit beta [K03754]
- SSQ1 (YLR369W): Hsp70 family ATPase SSQ1 [K04043]
- PPZ1 (YML016C): salt homeostasis regulator [K06269; EC 3.1.3.16]
- MIX17 (YMR002W): Mix17p [K22758]
- HSC82 (YMR186W): Hsp90 family chaperone HSC82 [K04079]
- YNCC0008W: tRNA-Met [K14230]
- EMT1 (YNCD0025W): tRNA-Met [K14230]
- IMT4 (YNCE0006W): tRNA-Met [K14230]
- EMT5 (YNCJ0016C): tRNA-Met [K14230]
- EMT3 (YNCJ0020W): tRNA-Met [K14230]
- IMT3 (YNCJ0022C): tRNA-Met [K14230]
- EMT4 (YNCM0028C): tRNA-Met [K14230]
- IMT1 (YNCO0023W): tRNA-Met [K14230]
- EMT2 (YNCO0030W): tRNA-Met [K14230]
- IMT2 (YNCP0006C): tRNA-Met [K14230]
- LST8 (YNL006W): TOR complex subunit LST8 [K08266]
- GCD1 (YOR260W): translation initiation factor eIF2B subunit gamma [K03241]
- PPQ1 (YPL179W): protein-serine/threonine phosphatase [K06269; EC 3.1.3.16]
- SUI3 (YPL237W): translation initiation factor eIF2 subunit beta [K03238]
- HSP82 (YPL240C): Hsp90 family chaperone HSP82 [K04079]
- tM(CAU)Q1 (tM_CAU_Q1): tRNA-Met [K14230]
- tM(CAU)Q2 (tM_CAU_Q2): tRNA-fMet [K14230]

Name of this pathway: Integrated stress response (ISR) signaling pathway - Saccharomyces cerevisiae (budding yeast)
KEGG pathway sce04156
Class: Cellular Processes > Cell growth and death
